# Carbohydrate metabolism > starch metabolism > biosynthesis > starch branching enzyme

Organism: Allium sativum
Source: MapMan bin assignment (PLAZA 5.0)

Genes assigned to this bin (3):
- Asa6G00773
- Asa7G03360
- Asa8G05747

Identifier: 3.2.2.5
Parent bin: Carbohydrate metabolism > starch metabolism > biosynthesis
